L-arabinose degradation via L-arabinitol in Cladophialophora psammophila CBS 110553

Class: Carbohydrate degradation. Proteins placed by automatic annotation (unreviewed entries).

Sub-pathway: D-xylulose 5-phosphate from L-arabinose (fungal route)
Step 4 of 5: D-xylulose reductase (EC 1.1.1.9). Genes: A1O5_13100 (W9W4Z7)
  xylitol + NAD(+) = D-xylulose + NADH + H(+) [RHEA:20433]
